Pathway: Two-component system - Enterococcus cecorum
KEGG pathway ecec02020
Organism: Enterococcus cecorum (Prokaryotes > Bacteria > Bacilli > Enterococcus)
Derived from the reference map by orthology, which does not show that the pathway is active here.
Class: Environmental Information Processing > Signal transduction

Two-component signal transduction systems enable bacteria to sense, respond, and adapt to changes in their environment or in their intracellular state. Each two-component system consists of a sensor protein-histidine kinase (HK) and a response regulator (RR). In the prototypical two-component pathway, the sensor HK phosphorylates its own conserved His residue in response to a signal(s) in the environment. Subsequently, the phosphoryl group of HK is transferred onto a specific Asp residue on the RR. The activated RR can then effect changes in cellular physiology, often by regulating gene expression. Two-component pathways thus often enable cells to sense and respond to stimuli by inducing changes in transcription.

Interactions and regulation (reference wiring, genes placed by orthology)
* Orthophosphate is linked to phoR_2 (relation type not given).
* Bacitracin/Ramoplanin A2/Vancomycin is linked to vraS (relation type not given).
* vraS activates vraR by phosphorylation.
* vraR induces expression of vraS and vraR.
* walK_1 activates vicR by phosphorylation.
* NCTC12421_00816 [rpoN] induces expression of NCTC12421_00466 [pilA].
* srrB inhibits arlR_1.
* arlR_1 induces expression of arlR_1 and srrB.
* arlS activates arlR_2 by phosphorylation.
* ypdA_2 activates lytR_2 by phosphorylation.
* lytR_2 induces expression of lrgA and lrgB.
* ypdA_1 activates NCTC12421_01945 [yesN] by phosphorylation.

Genes
* phoR_2 (NCTC12421_01686): sensory box histidine kinase [K07636; EC 2.7.13.3]
* pstS (NCTC12421_00862): phosphate ABC transporter substrate-binding protein [K02040]
* pstS1 (NCTC12421_01687): Phosphate-binding protein pstS 1 [K02040]
* htrA (NCTC12421_00446): serine protease do-like htrA [K04771; EC 3.4.21.107]
* walK_1 (NCTC12421_00748): PAS domain sensory box histidine kinase [K07652; EC 2.7.13.3]
* vicR (NCTC12421_00747): response regulator VicR [K07668]
* dnaA (NCTC12421_00001): chromosomal replication initiator protein dnaA [K02313]
* dltA (NCTC12421_00656): D-alanine--poly(phosphoribitol) ligase, subunit 1 [K03367; EC 6.1.1.13]
* dltB (NCTC12421_00657): basic membrane protein DtlB [K03739]
* dltC (NCTC12421_00658): D-alanine--poly(phosphoribitol) ligase subunit 2 [K14188; EC 6.1.1.13]
* dltD_1 (NCTC12421_00659): poly(glycerophosphate chain) D-alanine transfer protein DltD [K03740]
* dltD_2 (NCTC12421_01962): poly(glycerophosphate chain) D-alanine transfer protein DltD [K03740]
* srrB (NCTC12421_00478): histidine kinase [K14982; EC 2.7.13.3]
* arlR_1 (NCTC12421_00479): response regulator receiver domain-containing protein [K14983]
* NCTC12421_01630: Uncharacterised protein [K07260; EC 3.4.17.14]
* arlS (NCTC12421_01596): sensor histidine kinase [K18940; EC 2.7.13.3]
* arlR_2 (NCTC12421_01597): Response regulators consisting of a CheY-like receiver domain and a winged-helix DNA-binding domain [K18941]
* maeB (NCTC12421_00564): malate dehydrogenase, decarboxylating [K00027; EC 1.1.1.38]
* mleP (NCTC12421_02475): CCS family citrate:sodium (Na+) symporter [K11616]
* ypdA_2 (NCTC12421_02092): sensor histidine kinase, lytK [K07704; EC 2.7.13.3]
* lytR_2 (NCTC12421_02093): response regulator, lytR [K07705]
* lrgA (NCTC12421_02094): Putative effector of murein hydrolase LrgA [K05338]
* lrgB (NCTC12421_02095): Putative effector of murein hydrolase [K05339]
* fsrA (NCTC12421_00540): FsrA response regulator [K07707]
* vraS (NCTC12421_00940): two-component system sensor histidine kinase [K11617; EC 2.7.13.3]
* vraR (NCTC12421_00941): LuxR family DNA-binding response regulator [K11618]
* NCTC12421_00939: membrane protein [K11622]
* glnB (NCTC12421_01804): Nitrogen regulatory protein P-II [K04751]
* glnA_1 (NCTC12421_00722): glutamate--ammonia ligase [K01915; EC 6.3.1.2]
* NCTC12421_00816: RNA polymerase, sigma 54 subunit, RpoN/SigL [K03092]
* NCTC12421_00466: late competence protein ComGD, access of DNA to ComEA [K02650]
* ypdA_1 (NCTC12421_01946): sensor histidine kinase [K07718; EC 2.7.13.3]
* NCTC12421_01945: AraC family DNA-binding response regulator [K07720]
* cydA (NCTC12421_00098): cytochrome D ubiquinol oxidase subunit I [K00425; EC 7.1.1.7]
* cydB (NCTC12421_00099): cytochrome bd quinol oxidase subunit 2 apoprotein [K00426; EC 7.1.1.7]
* yfkJ (NCTC12421_02020): low molecular weight protein tyrosine phosphatase [K25307; EC 3.1.3.48]

Compounds on the reference map, across all species
Oxygen; Orthophosphate; L-Glutamate; D-Glucose; Manganese; Oxaloacetate; Zinc cation; Succinate; L-Aspartate; L-Glutamine; Copper; Nitrite; D-Glucose 6-phosphate; Fumarate; (S)-Malate; Citrate; Acetoacetate; CO; Potassium cation; Nitrate; Hydrogen; Nickel; Magnesium cation; Ubiquinone; Nitric oxide; L-Noradrenaline; Nitrogen; L-Adrenaline; Menaquinone; L-Fucose; Trimethylamine N-oxide; Bacitracin; Tetrathionate; (3R)-3-Hydroxydodecanoyl-[acyl-carrier protein]; 2-Demethylmenaquinone; Fe-enterobactin; Vancomycin; Lead; Polymyxin B; N-(3-(S)-Hydroxybutyryl)homoserine lactone; 3-Hydroxy-palmitic acid methyl ester; Ramoplanin A2; Colistin sulfate; Fe3+; AI-2; 3',5'-Cyclic diGMP; CAI-1; 12-Methyltetradecanoic acid; cis-11-Methyl-2-dodecenoic acid; AIP-1; CSP; AIP-2; AIP-3; AIP-4; AgrD1 peptide

Related pathways
* Oxidative phosphorylation; Peptidoglycan biosynthesis; Nitrogen metabolism; Flagellar assembly; Bacterial secretion system
